Organism: Marihabitans asiaticum. Proteins placed by automatic annotation (unreviewed entries).

Sub-pathway: L-valine from pyruvate
Step 1 of 4: acetolactate synthase (EC 2.2.1.6). Genes: FB557_2478 (A0A560W879), FB557_2477 (A0A560W884)
  2 pyruvate + H(+) = (2S)-2-acetolactate + CO2 [RHEA:25249]
Step 2 of 4: ketol-acid reductoisomerase (NADP(+)) (EC 1.1.1.86); ketol-acid reductoisomerase [NAD(P)(+)] (EC 1.1.1.383). Genes: ilvC (FB557_2476, A0A560W8I3)
  (2R)-2,3-dihydroxy-3-methylbutanoate + NADP(+) = (2S)-2-acetolactate + NADPH + H(+) [RHEA:22068]
  (2R,3R)-2,3-dihydroxy-3-methylpentanoate + NADP(+) = (S)-2-ethyl-2-hydroxy-3-oxobutanoate + NADPH + H(+) [RHEA:13493]
Step 3 of 4: dihydroxy-acid dehydratase (EC 4.2.1.9). Genes: ilvD (FB557_1676, A0A560W9G0)
  (2R)-2,3-dihydroxy-3-methylbutanoate = 3-methyl-2-oxobutanoate + H2O [RHEA:24809]
  (2R,3R)-2,3-dihydroxy-3-methylpentanoate = (S)-3-methyl-2-oxopentanoate + H2O [RHEA:27694]
Step 4 of 4: branched-chain-amino-acid transaminase (EC 2.6.1.42). Genes: FB557_1680 (A0A560W9R1)
  L-valine + 2-oxoglutarate = 3-methyl-2-oxobutanoate + L-glutamate [RHEA:24813]
  L-isoleucine + 2-oxoglutarate = (S)-3-methyl-2-oxopentanoate + L-glutamate [RHEA:24801]
  L-leucine + 2-oxoglutarate = 4-methyl-2-oxopentanoate + L-glutamate [RHEA:18321]

Pathway: L-valine biosynthesis (amino-acid biosynthesis) in Marihabitans asiaticum.
